AGORA2 Pseudomonas fragi NBRC 3458, a genome-scale metabolic model of Pseudomonas fragi NBRC 3458: subsystems with one or two reactions
Reactions are grouped by the subsystem they have in other AGORA2 strains.

Polycyclic aromatic hydrocarbon degradation
- 1-Hydroxy-2-naphthoate + 2 H+ + NADH + O2 → 1,2-Naphthalenediol + CO2 + H2O + NAD+ in the cytoplasm. Salicylate hydroxylase (EC 1.14.13.1), encoded by PFR01S_RS07320.
- H+ + NADH + O2 + Salicylic acid, o-Hydroxybenzoic acid → Catechol + CO2 + H2O + NAD+ in the cytoplasm. salicylate,NADH:oxygen oxidoreductase (1-hydroxylating, decarboxylating) (EC 1.14.13.1), encoded by PFR01S_RS07320.

Carbon fixation pathways in prokaryotes
- 3-hydroxypropanoyl-CoA(4-) ⇌ H2O + acryloyl-CoA(4-) in the cytoplasm. 3-Hydroxypropionyl-CoA hydro-lyase, encoded by PFR01S_RS10395 or PFR01S_RS09720 or PFR01S_RS05630.

Aminobenzoate degradation
- 4-nitrophenyl phosphate(2-) + H2O → H+ + phosphate + 4-Hydroxynitrobenzene, p-Nitrophenol in the cytoplasm. 4-Nitrophenyl phosphate phosphohydrolase (EC 3.1.3.1, 3.1.3.2, 3.1.3.41), encoded by PFR01S_RS08605.
- Benzamide + H2O → benzoate + Ammonium in the cytoplasm. Acylamide aminohydrolase (EC 3.5.1.4), encoded by PFR01S_RS04910 or PFR01S_RS19590 or PFR01S_RS15185 or PFR01S_RS02275.

Phosphonate and phosphinate metabolism
- (2-Aminoethyl)phosphonate + Pyruvate → L-alanine + Phosphonoacetaldehyde in the cytoplasm. 2 aminoethylphosphonate pyruvate transaminase (EC 2.6.1.37), encoded by PFR01S_RS06905.

Transport, extracellular
- Benzamide [extracellular] ⇌ Benzamide [periplasm]. Benzamide diffusion extracellular to periplasm, no gene assigned.

Nucleotide sugar metabolism
- dTTP + D-Glucose 1-phosphate + H+ → dTDP-glucose(2-) + Diphosphate in the cytoplasm. Glucose-1-Phosphate Thymidylyltransferase (EC 2.7.7.24), encoded by PFR01S_RS16980.
- dTDP-glucose(2-) → dTDP-4-dehydro-6-deoxy-alpha-D-glucose(2-) + H2O in the cytoplasm. DTDPglucose 4, 6-Dehydratase (EC 4.2.1.46), encoded by PFR01S_RS00125.

Galactose metabolism
- D-Glucose 1-phosphate + H+ + UTP ⇌ Diphosphate + UDPglucose in the cytoplasm. UTP-Glucose-1-Phosphate Uridylyltransferase (EC 2.7.7.9), encoded by PFR01S_RS19205.
- UDPglucose ⇌ UDP-D-galactose(2-) in the cytoplasm. UDPglucose 4-Epimerase (EC 5.1.3.2), encoded by PFR01S_RS16450.

tRNA Charging
- L-Glutamyl-tRNA(Glu) + H+ + NADPH → L-Glutamate 1-semialdehyde + NADP+ + tRNA (Glu) in the cytoplasm. glutamyl-tRNA reductase (EC 1.2.1.70), encoded by PFR01S_RS11580.
- ATP + L-glutamate + tRNA (Glu) → AMP + L-Glutamyl-tRNA(Glu) + Diphosphate in the cytoplasm. Glutamyl-tRNA synthetase (EC 6.1.1.17), encoded by PFR01S_RS06325.

Tetrahydrobiopterin metabolism
- GTP + H2O → 7,8-dihydroneopterin 3-triphosphate(4-) + Formate + H+ in the cytoplasm. GTP Cyclohydrolase I (EC 3.5.4.16), encoded by PFR01S_RS11190 or PFR01S_RS13515 or PFR01S_RS08180.
- 4a-hydroxytetrahydrobiopterin → 6,7-dihydrobiopterin + H2O in the cytoplasm. Tetrahydrobiopterin-4A-Carbinolamine Dehydratase, encoded by PFR01S_RS12985.

Miscellaneous
- CO2 + H2O ⇌ H+ + Bicarbonate in the cytoplasm. Carboxylic Acid Dissociation (EC 4.2.1.1), encoded by PFR01S_RS03655 or PFR01S_RS11845 or PFR01S_RS08685.

Drug metabolism
- ATP [cytoplasm] + H2O [cytoplasm] + potassium [periplasm] → ADP [cytoplasm] + H+ [periplasm] + potassium [cytoplasm] + phosphate [cytoplasm]. H+/K+ Gastric/Non-Gastric P-ATPase And ABC ATPase, periplasmatic (EC 3.6.3.10, 3.6.3.12), no gene assigned.
- 2 H+ [periplasm] + NADH [cytoplasm] + NADP+ [cytoplasm] → 2 H+ [cytoplasm] + NAD+ [cytoplasm] + NADPH [cytoplasm]. NAD(P) transhydrogenase, periplasmatic (EC 1.6.1.1), no gene assigned.

Biosynthesis of siderophore group nonribosomal peptides
- H2O + Isochorismate → 2,3-Dihydro-2,3-dihydroxybenzoate + Pyruvate in the cytoplasm. isochorismatase (EC 3.3.2.1), encoded by PFR01S_RS13530.

Aminophosphonate metabolism
- H2O + Phosphonoacetaldehyde → Acetaldehyde + phosphate in the cytoplasm. phosphonoacetaldehyde hydrolase (EC 3.11.1.1), encoded by PFR01S_RS06910.

Oxidative phosphorylation
- H2O + Diphosphate → H+ + 2 phosphate in the cytoplasm. Inorganic Diphosphatase (EC 3.6.1.1), encoded by PFR01S_RS16315.

Others
- NADP+ + Protein dithiol ⇌ H+ + NADPH + Protein disulfide in the cytoplasm. NADPH protein-disulfide oxidoreductase, encoded by PFR01S_RS06430 or PFR01S_RS01870.
- H2O + Peptide-L-methionine + Oxidized thioredoxin ⇌ Peptide-L-methionine (R)-S-oxide + Reduced thioredoxin in the cytoplasm. Peptide-methionine thioredoxin-disulfide S-oxidoreductase, encoded by PFR01S_RS09535.

Plant polysaccharide degradation
- H2O + Raffinose → D-Fructose + Melibiose in the cytoplasm. raffinose hydrolyzing enzyme (EC 3.2.1.26), encoded by PFR01S_RS10125.

Lipoate metabolism
- ATP + Lipoate ⇌ lipoyl-AMP(1-) + Diphosphate in the cytoplasm. RE1944 (EC 2.3.1.65), encoded by PFR01S_RS01995.

Selenoamino acid metabolism
- ATP + H2O + Selenide → AMP + phosphate + Selenophosphate in the cytoplasm. Selenophosphate Synthase (EC 2.7.9.3), encoded by PFR01S_RS19510.

Bile acid synthesis
- ATP + Ammonium + Xanthosine 5-phosphate → AMP + GMP + 2 H+ + Diphosphate in the cytoplasm. Xanthosine-5-Phosphate:Ammonia Ligase (AMP-Forming) (EC 6.3.4.1), no gene assigned.